Organism: Mus musculus (translated from human by orthology)
Evidence: text mining, prediction, high-throughput screens or automatic expansion of pathway diagrams; not curated as such by hand

Text-mined or predicted regulation:
1. Runx1 regulates transcription of [this gene product] [PAZAR, DoRothEA confidence D; PMID 20019798]
2. Transcription factors without a cited paper, each regulates transcription of [this gene product]: Arid2, Cebpz, Hoxa9, Mnt, Mxi1, Nfya, Nfyb, Nr4a1, Nrf1, Rfx5, Sp2, Tcf7, Zbtb11, Zbtb33 [ReMap, DoRothEA confidence D]; Cebpa, Ctcf, E2f4, Egr1, Foxa1, Gata3, Hnf4a, Mitf, Tfap2c [PAZAR, DoRothEA confidence D]; Elk1 [HOCOMOCO, JASPAR, ReMap, DoRothEA confidence C]; Erg, Etv1 [JASPAR, ReMap, DoRothEA confidence C]; Ets1 [JASPAR, PAZAR, ReMap, DoRothEA confidence B]; Fos [HOCOMOCO, PAZAR, DoRothEA confidence C]; Gabpa [ENCODE-proximal, HOCOMOCO, ReMap, DoRothEA confidence C]; Gata2 [ENCODE-proximal, PAZAR, DoRothEA confidence D]; Srebf2 [ENCODE-proximal]

Target: Wdr37
Identifier: Q8CBE3
Protein name: WD repeat-containing protein 37